NAD(+) biosynthesis in Sclerurus mexicanus

Class: Cofactor biosynthesis. Proteins placed by automatic annotation (unreviewed entries).

Sub-pathway: nicotinamide D-ribonucleotide from 5-phospho-alpha-D-ribose 1-diphosphate and nicotinamide
Step 1 of 1: nicotinamide phosphoribosyltransferase (EC 2.4.2.12). Genes: Nampt (SCLMEX_R14658, A0A7K8VYN8)
  beta-nicotinamide D-ribonucleotide + diphosphate = 5-phospho-alpha-D-ribose 1-diphosphate + nicotinamide + H(+) [RHEA:16149]

Sub-pathway: nicotinate D-ribonucleotide from nicotinate
Step 1 of 1: nicotinate phosphoribosyltransferase (EC 6.3.4.21). Genes: Naprt (SCLMEX_R14434, A0A7K8WBT8)
  5-phospho-alpha-D-ribose 1-diphosphate + nicotinate + ATP + H2O = nicotinate beta-D-ribonucleotide + ADP + phosphate + diphosphate [RHEA:36163]

Sub-pathway: deamido-NAD(+) from nicotinate D-ribonucleotide
Step 1 of 1: nicotinate-nucleotide adenylyltransferase (EC 2.7.7.18); nicotinamide-nucleotide adenylyltransferase (EC 2.7.7.1). Genes: Nmnat1 (SCLMEX_R09624, A0A7K8VXD9), Nmnat3 (SCLMEX_R03042, A0A7K8WI89)
  nicotinate beta-D-ribonucleotide + ATP + H(+) = deamido-NAD(+) + diphosphate [RHEA:22860]
  beta-nicotinamide D-ribonucleotide + ATP + H(+) = diphosphate + NAD(+) [RHEA:21360]

Sub-pathway: NAD(+) from deamido-NAD(+) (L-Gln route)
Step 1 of 1: NAD(+) synthase (glutamine-hydrolyzing) (EC 6.3.5.1). Genes: Nadsyn1 (SCLMEX_R09660, A0A7K8VXQ6)
  deamido-NAD(+) + L-glutamine + ATP + H2O = L-glutamate + AMP + diphosphate + NAD(+) + H(+) [RHEA:24384]

Not placed at a step:
Other members. Genes: Qprt (SCLMEX_R02326, A0A7K8W9W2)
